Hippo signaling pathway - multiple species - Zerene cesonia (dogface butterfly)
KEGG pathway zce04392
Organism: Zerene cesonia (dogface butterfly) (Eukaryotes > Animals > Insects > Lepidoptera)
Projected from a reference pathway through KEGG orthologs, so not all of it need apply to this organism.
Class: Environmental Information Processing > Signal transduction

[Interactions and regulation (reference wiring, genes placed by orthology)]
  ds indirectly activates the complex of kibra + 119832569 [NF2].
  ft/119834734 [FAT4] indirectly activates the complex of kibra + 119832569 [NF2].
  dco indirectly activates the complex of kibra + 119832569 [NF2].
  kibra indirectly activates the complex of sav + hpo.
  hpo activates wts and mats by phosphorylation.
  wts inhibits yki/119829344 [YAP1] by phosphorylation.
  jub inhibits sav and wts.
  yki/119829344 [YAP1] binds scalloped.
  ds indirectly activates the complex of kibra + 119832569 [NF2] + ex.
  ft/119834734 [FAT4] indirectly activates the complex of kibra + 119832569 [NF2] + ex.
  dco indirectly activates the complex of kibra + 119832569 [NF2] + ex.
  kibra indirectly activates the complex of sav + hpo.
  wts inhibits yki/119829344 [YAP1].

[Genes]
  ds (119834333): protein dachsous [K16507]
  ft (119834705): cadherin-related tumor suppressor [K16669]
  119834734: cadherin-related tumor suppressor-like [K16669]
  dco (119832536): casein kinase I [K08960; EC 2.7.11.1]
  119832569: merlin-like [K16684]
  kibra (119837327): protein kibra isoform X1 [K16685]
  hpo (119829411): serine/threonine-protein kinase 4 isoform X1 [K04412]
  sav (119828641): protein salvador homolog 1 [K16686]
  wts (119839511): serine/threonine-protein kinase Warts [K08791; EC 2.7.11.1]
  mats (119838001): MOB kinase activator-like 1 [K06685]
  jub (119839850): LIM domain-containing protein jub [K16682]
  119829344: WW domain-containing transcription regulator protein 1-like [K16687]
  yki (119829564): transcriptional coactivator YAP1 isoform X1 [K16687]
  scalloped (119833618): transcriptional enhancer factor TEF-1 isoform X1 [K09448]
  ex (119834722): protein expanded [K16683]
